Pathway: RNA degradation - Oenanthe melanoleuca (Eastern black-eared wheatear)
KEGG pathway oma03018
Organism: Oenanthe melanoleuca (Eastern black-eared wheatear) (Eukaryotes > Animals > Birds > Passeriformes)
Derived from the reference map by orthology, which does not show that the pathway is active here.
Class: Genetic Information Processing > Folding, sorting and degradation

The correct processing, quality control and turnover of cellular RNA molecules are critical to many aspects in the expression of genetic information. In eukaryotes, two major pathways of mRNA decay exist and both pathways are initiated by poly(A) shortening of the mRNA. In the 5' to 3' pathway, this is followed by decapping which then permits the 5' to 3' exonucleolytic degradation of transcripts. In the 3' to 5' pathway, the exosome, a large multisubunit complex, plays a key role. The exosome exists in archaeal cells, too. In bacteria, endoribonuclease E, a key enzyme involved in RNA decay and processing, organizes a protein complex called degradosome. RNase E or R interacts with the phosphate-dependent exoribonuclease polynucleotide phosphorylase, DEAD-box helicases, and additional factors in the RNA-degrading complex.

[Interactions and regulation (reference wiring, genes placed by orthology)]
* PAN2 binds PAN3.
* PABPC1/PABPC1L/PABPC4 binds BTG1 group (BTG1, TOB1, BTG4, BTG2, TOB2, 130258227 [TOB]).
* PABPC1/PABPC1L/PABPC4 activates PAN3 by binding.
* PABPC1/PABPC1L/PABPC4 activates CNOT7/CNOT8.

[Genes]
* LSM8 (130248307): LSM8 homolog, U6 small nuclear RNA associated isoform X1 [K12627]
* ENO2 (130248517): gamma-enolase isoform X1 [K01689; EC 4.2.1.11]
* BTG1 (130248651): protein BTG1 [K14443]
* PABPC1 (130248763): polyadenylate-binding protein 1 [K13126]
* DIS3 (130248971): exosome complex exonuclease RRP44 [K12585; EC 3.1.13.-]
* CNOT10 (130249095): CCR4-NOT transcription complex subunit 10 [K12607]
* EXOSC7 (130249145): exosome complex component RRP42 [K12589]
* TENT4A (130249957): terminal nucleotidyltransferase 4A isoform X1 [K03514; EC 2.7.7.19]
* EXOSC4 (130250300): exosome complex component RRP41 [K11600]
* 130250301: exosome complex component RRP41 [K11600]
* PFKP (130250398): ATP-dependent 6-phosphofructokinase, platelet type isoform X1 [K00850; EC 2.7.1.11]
* PNPT1 (130250569): polyribonucleotide nucleotidyltransferase 1, mitochondrial [K00962; EC 2.7.7.8]
* XRN2 (130250740): 5'-3' exoribonuclease 2 isoform X1 [K12619; EC 3.1.13.-]
* C1D (130251218): nuclear nucleic acid-binding protein C1D [K12592]
* PAN3 (130251413): PAN2-PAN3 deadenylation complex subunit PAN3 isoform X1 [K12572]
* PNLDC1 (130251454): poly(A)-specific ribonuclease PNLDC1 isoform X1 [K01148; EC 3.1.13.4]
* LSM6 (130251980): U6 snRNA-associated Sm-like protein LSm6 isoform X1 [K12625]
* EXOSC9 (130252444): exosome complex component RRP45 [K03678]
* CNOT6L (130252493): LOW QUALITY PROTEIN: CCR4-NOT transcription complex subunit 6-like [K12603; EC 3.1.13.4]
* CNOT7 (130252864): CCR4-NOT transcription complex subunit 7 [K12581]
* PATL1 (130254011): protein PAT1 homolog 1 isoform X1 [K12617]
* EXOSC1 (130255054): exosome complex component CSL4 [K07573]
* EXOSC3 (130255096): exosome complex component RRP40 [K03681]
* HSPD1 (130255370): 60 kDa heat shock protein, mitochondrial [K04077; EC 5.6.1.7]
* CNOT9 (130255381): CCR4-NOT transcription complex subunit 9 [K12606]
* XRN1 (130256647): 5'-3' exoribonuclease 1 isoform X1 [K12618; EC 3.1.13.-]
* DHX36 (130256759): ATP-dependent DNA/RNA helicase DHX36 [K14442; EC 5.6.2.6]
* PFKL (130257025): ATP-dependent 6-phosphofructokinase, liver type [K00850; EC 2.7.1.11]
* SKIC8 (130257285): SKI8 subunit of superkiller complex protein [K12602]
* EDC3 (130257315): enhancer of mRNA-decapping protein 3 isoform X1 [K12615]
* DIS3L (130257383): DIS3-like exonuclease 1 isoform X1 [K18681; EC 3.1.13.-]
* CNOT1 (130257623): CCR4-NOT transcription complex subunit 1 isoform X1 [K12604]
* EXOSC6 (130257671): exosome complex component MTR3 [K12587]
* MPHOSPH6 (130257726): M-phase phosphoprotein 6 [K12593]
* TENT4B (130257852): terminal nucleotidyltransferase 4B [K03514; EC 2.7.7.19]
* EDC4 (130257864): enhancer of mRNA-decapping protein 4 [K12616]
* 130258227: protein Tob/BTG [K14443]
* LSM3 (130258352): U6 snRNA-associated Sm-like protein LSm3 [K12622]
* DCP1A (130258482): mRNA-decapping enzyme 1A [K12610; EC 3.-.-.-]
* CNOT6 (130258610): CCR4-NOT transcription complex subunit 6 isoform X1 [K12603; EC 3.1.13.4]
* HSPA9 (130258628): stress-70 protein, mitochondrial [K04043]
* CNOT8 (130258960): CCR4-NOT transcription complex subunit 8 [K12581]
* PARN (130259474): poly(A)-specific ribonuclease PARN isoform X1 [K01148; EC 3.1.13.4]
* EXOSC2 (130260148): exosome complex component RRP4 [K03679]
* TOB1 (130260528): protein Tob1 [K14443]
* EXOSC8 (130260775): exosome complex component RRP43 [K12586]
* PABPC1L (130261327): polyadenylate-binding protein 1-like [K13126]
* EXOSC10 (130261627): exosome component 10 isoform X1 [K12591; EC 3.1.13.-]
* ENO1 (130261673): alpha-enolase [K01689; EC 4.2.1.11]
* 130262028: U6 snRNA-associated Sm-like protein LSm1 [K12620]
* PABPC4 (130262210): polyadenylate-binding protein 4 isoform X1 [K13126]
* BTG4 (130262401): protein BTG4 [K14443]
* DDX6 (130262412): probable ATP-dependent RNA helicase DDX6 [K12614; EC 5.6.2.7]
* DCPS (130262570): m7GpppX diphosphatase [K12584; EC 3.6.1.59]
* DCP1B (130263578): mRNA-decapping enzyme 1B [K12611; EC 3.-.-.-]
* BTG2 (130263743): protein BTG2 [K14443]
* LSM7 (130264354): U6 snRNA-associated Sm-like protein LSm7 [K12626]
* LSM4 (130264526): U6 snRNA-associated Sm-like protein LSm4 isoform X1 [K12623]
* ZCCHC7 (130264667): zinc finger CCHC domain-containing protein 7 [K12597]
* EXOSC5 (130264788): exosome complex component RRP46 [K12590]
* MTREX (130264889): exosome RNA helicase MTR4 [K12598; EC 5.6.2.6]
* DCP2 (130264936): m7GpppN-mRNA hydrolase isoform X1 [K12613; EC 3.6.1.62]
* LSM5 (130265378): U6 snRNA-associated Sm-like protein LSm5 [K12624]
* SKIC3 (130265618): SKI3 subunit of superkiller complex protein [K12600]
* PFKM (130265669): ATP-dependent 6-phosphofructokinase, muscle type isoform X1 [K00850; EC 2.7.1.11]
* PAN2 (130265680): PAN2-PAN3 deadenylation complex catalytic subunit PAN2 isoform X1 [K12571; EC 3.1.13.4]
* 130266595: U6 snRNA-associated Sm-like protein LSm1 [K12620]
* TOB2 (130266830): protein Tob2 isoform X1 [K14443]
* CNOT4 (130266962): CCR4-NOT transcription complex subunit 4 isoform X1 [K10643; EC 2.3.2.27]
* CNOT2 (130267018): CCR4-NOT transcription complex subunit 2 [K12605]

[Related pathways]
* mRNA surveillance pathway
